DTTP biosynthesis in Paraphoma chrysanthemicola

Class: Pyrimidine metabolism. Proteins placed by automatic annotation (unreviewed entries).

Member: thymidylate synthase (EC 2.1.1.45). Genes: FB567DRAFT_538190 (A0A8K0VSL9)
  dUMP + (6R)-5,10-methylene-5,6,7,8-tetrahydrofolate = 7,8-dihydrofolate + dTMP [RHEA:12104]
